One subsystem of AGORA2 Lachnospiraceae nov ERR2221278, a genome-scale metabolic model of Lachnospiraceae nov ERR2221278, version 2.01: 43 reactions and 26 genes.
Reactions are grouped by the subsystem they have in other AGORA2 strains.

1. CDP-glycerol polyglycerophosphate glycerophosphotransferase
   N-Acetyl-beta-D-mannosaminyl-1,4-N-acetyl-D- glucosaminyldiphosphoundecaprenol + 45 CDPglycerol <=> 45 CMP + 45 H+ + Prenol-45n teichoic acid  (cytoplasm)

2. D-alanine-polyphosphoribitol ligase
   45 D-alanine + 45 ATP + Prenol-45n teichoic acid => 45 AMP + 45 H2O + 45 Diphosphate + Prenol-45n teichoic acid-alanine substituted  (cytoplasm)

3. Teichoic acid D-alanine substituted export
   Peptidoglycan polymer (n-1 subunits) + Prenol-45n teichoic acid-alanine substituted <=> glycerol teichoic acid (n=45), linked, D-ala substituted + Undecaprenyl phosphate  (cytoplasm)
   Genes: ERR2221278.contigs.RAST.CDS.1972 and ERR2221278.contigs.RAST.CDS.1973

4. UDP-N-acetylglucosamine:undecaprenylphosphate N-acetylglucosamine -1-phosphate transferase, EC 2.7.8.33
   UDP-N-acetyl-alpha-D-glucosamine(2-) + Undecaprenyl phosphate => UMP + Undecaprenyl diphospho N-acetyl-glucosamine  (cytoplasm)

5. Minor teichoic acid synthesis (n=30)
   H2O + 30 UDP-N-acetyl-D-galactosamine(2-) + 30 UDPglucose <=> minor teichoic acid (acetylgalactosamine glucose phosphate, n=30) + 30 UDP + 30 UMP  (cytoplasm)

6. phospho-N-acetylmuramoyl-pentapeptide-transferase (gamma-glutamate), EC 2.7.8.13
   UDP-N-acetylmuramoyl-L-alanyl-gamma-D-glutamyl-L-lysyl-D-alanyl-D-alanine + Undecaprenyl phosphate => Undecaprenyl-diphospho-N-acetylmuramoyl-L-alanyl-gamma-D-glutamyl-L-lysyl-D-alanyl-D-alanine + UMP  (cytoplasm)
   Genes: ERR2221278.contigs.RAST.CDS.855 or ERR2221278.contigs.RAST.CDS.1344

7. UDP-N-acetylglucosamine-N-acetylmuramyl-(pentapeptide)pyrophosphoryl-undecaprenol N-acetylglucosamine transferase, EC 2.4.1.227
   Undecaprenyl-diphospho-N-acetylmuramoyl-L-alanyl-gamma-D-glutamyl-L-lysyl-D-alanyl-D-alanine + UDP-N-acetyl-alpha-D-glucosamine(2-) => H+ + Undecaprenyl-diphospho-N-acetylmuramoyl-(N-acetylglucosamine)-L-alanyl-gamma-D-glutamyl-L-lysyl-D-alanyl-D-alanine + UDP  (cytoplasm)
   Genes: ERR2221278.contigs.RAST.CDS.1506

8. glutamine synthetase (uaaGgla), EC 6.3.1.2
   ATP + Ammonium + Undecaprenyl-diphospho-N-acetylmuramoyl-(N-acetylglucosamine)-L-alanyl-gamma-D-glutamyl-L-lysyl-D-alanyl-D-alanine => ADP + H+ + phosphate + Undecaprenyl-diphospho-N-acetylmuramoyl-(N-acetylglucosamine)-L-alanyl-D-isoglutaminyl-L-lysyl-D-alanyl-D-alanine  (cytoplasm)
   Genes: ERR2221278.contigs.RAST.CDS.4589 or ERR2221278.contigs.RAST.CDS.2577

9. phospho-N-acetylmuramoyl-pentapeptide-transferase (meso-2,6-diaminopimelate), EC 2.7.8.13
   Undecaprenyl phosphate + UDP-N-acetylmuramoyl-L-alanyl-D-glutamyl-meso-2,6-diaminopimeloyl-D-alanyl-D-alanine => Undecaprenyl-diphospho-N-acetylmuramoyl-L-alanyl-D-glutamyl-meso-2,6-diaminopimeloyl-D-alanyl-D-alanine + UMP  (cytoplasm)
   Genes: ERR2221278.contigs.RAST.CDS.855 or ERR2221278.contigs.RAST.CDS.1344

10. UDP-N-acetylglucosamine-N-acetylmuramyl-(pentapeptide)pyrophosphoryl-undecaprenol N-acetylglucosamine transferase, EC 2.4.1.227
   UDP-N-acetyl-alpha-D-glucosamine(2-) + Undecaprenyl-diphospho-N-acetylmuramoyl-L-alanyl-D-glutamyl-meso-2,6-diaminopimeloyl-D-alanyl-D-alanine => H+ + Undecaprenyl-diphospho-N-acetylmuramoyl-(N-acetylglucosamine)-L-ala-D-glu-meso-2,6-diaminopimeloyl-D-ala-D-ala + UDP  (cytoplasm)
   Genes: ERR2221278.contigs.RAST.CDS.1506

11. glutamine synthetase (uaagmda), EC 6.3.1.2
   ATP + Ammonium + Undecaprenyl-diphospho-N-acetylmuramoyl-(N-acetylglucosamine)-L-ala-D-glu-meso-2,6-diaminopimeloyl-D-ala-D-ala => ADP + H+ + phosphate + Undecaprenyl-diphospho-N-acetylmuramoyl-(N-acetylglucosamine)-L-alanyl-D-glutaminyl-meso-2,6-diaminopimeloyl-D-alanyl-D-alanine  (cytoplasm)
   Genes: ERR2221278.contigs.RAST.CDS.2577 or ERR2221278.contigs.RAST.CDS.4589

12. Peptidoglycan subunit synthesis
   Peptidoglycan polymer (n-1 subunits) + H+ + Undecaprenyl-diphospho-N-acetylmuramoyl-(N-acetylglucosamine)-L-ala-D-glu-meso-2,6-diaminopimeloyl-D-ala-D-ala => Peptidoglycan polymer (n subunits) + CO2 + Undecaprenyl diphosphate  (cytoplasm)
   Genes: ERR2221278.contigs.RAST.CDS.2039 or ERR2221278.contigs.RAST.CDS.4253

13. undecaprenyl-diphosphatase, EC 3.6.1.27
   H2O + Undecaprenyl diphosphate => H+ + phosphate + Undecaprenyl phosphate  (cytoplasm)
   Genes: ERR2221278.contigs.RAST.CDS.2004 or ERR2221278.contigs.RAST.CDS.2860

14. Teichoic acid glucose substituted export
   Peptidoglycan polymer (n-1 subunits) + Prenol-45n teichoic acid-glucose substituted <=> glycerol teichoic acid (n=45), linked, glucose substituted + Undecaprenyl phosphate  (cytoplasm)
   Genes: ERR2221278.contigs.RAST.CDS.1972 and ERR2221278.contigs.RAST.CDS.1973

15. Teichoic acid unsubstituted export
   Peptidoglycan polymer (n-1 subunits) + Prenol-45n teichoic acid <=> glycerol teichoic acid (n=45), linked, unsubstituted + Undecaprenyl phosphate  (cytoplasm)
   Genes: ERR2221278.contigs.RAST.CDS.1972 and ERR2221278.contigs.RAST.CDS.1973

16. Polyglycerol-phosphate alpha-glucosyltransferase
   Prenol-45n teichoic acid + 45 UDPglucose <=> 45 H+ + Prenol-45n teichoic acid-glucose substituted + 45 UDP  (cytoplasm)

17. glucosamine-1-phosphate N-acetyltransferase, EC 2.3.1.157
   Acetyl-CoA + D-Glucosamine 1-phosphate => N-Acetyl-D-glucosamine 1-phosphate + CoA + H+  (cytoplasm)
   Genes: unknown gene and ERR2221278.contigs.RAST.CDS.4

18. glutamine synthetase (uaaAgld), EC 6.3.1.2
   ATP + Ammonium + Undecaprenyl-diphospho-N-acetylmuramoyl-(N-acetylglucosamine)-L-alanyl-D-glutamyl-L-lysyl-D-alanyl-D-alanine => ADP + H+ + phosphate + Undecaprenyl-diphospho-N-acetylmuramoyl-(N-acetylglucosamine)-L-alanyl-D-glutaminyl-L-lysyl-D-alanyl-D-alanine  (cytoplasm)
   Genes: ERR2221278.contigs.RAST.CDS.2577 or ERR2221278.contigs.RAST.CDS.4589

19. Hexadecanoyl(palmitoyl)-glycerol-3-phosphate O-acyltransferase
   Glycerol 3-phosphate + fa6coa,Iso-C16:0 CoA Isohexadecanoyl-CoA <=> 1-hexadecanoyl-sn-glycerol 3-phosphate + CoA  (cytoplasm)
   Genes: (ERR2221278.contigs.RAST.CDS.2017 or ERR2221278.contigs.RAST.CDS.1838) and ERR2221278.contigs.RAST.CDS.3812

20. isoheptadecanoyl-UDP-glucosyltransferase (monoglucosyl)
   1,2-Diisoheptadecanoyl-sn-glycerol + UDPglucose <=> H+ + Monoglucosyl-1,2 diisoheptadecanoylglycerol + UDP  (cytoplasm)
   Genes: ERR2221278.contigs.RAST.CDS.2016

21. isoheptadecanoyl-UDP-glucosyltransferase (diglucosyl)
   Monoglucosyl-1,2 diisoheptadecanoylglycerol + UDPglucose <=> Diglucosyl-1,2 diisoheptadecanoylglycerol + H+ + UDP  (cytoplasm)
   Genes: ERR2221278.contigs.RAST.CDS.2016

22. isopentadecanoyl-UDP-glucosyltransferase (monoglucosyl)
   1,2-Diisopentadecanoyl-sn-glycerol + UDPglucose <=> H+ + Monoglucosyl-1,2 diisopentadecanoylglycerol + UDP  (cytoplasm)
   Genes: ERR2221278.contigs.RAST.CDS.2016

23. isopentadecanoyl-UDP-glucosyltransferase (diglucosyl)
   Monoglucosyl-1,2 diisopentadecanoylglycerol + UDPglucose <=> Diglucosyl-1,2 diisopentadecanoylglycerol + H+ + UDP  (cytoplasm)
   Genes: ERR2221278.contigs.RAST.CDS.2016

24. isotetradecanoyl-UDP-glucosyltransferase (monoglucosyl)
   1,2-Diisotetradecanoyl-sn-glycerol + UDPglucose <=> H+ + Monoglucosyl-1,2 diisotetradecanoylglycerol + UDP  (cytoplasm)
   Genes: ERR2221278.contigs.RAST.CDS.2016

25. isotetradecanoyl-UDP-glucosyltransferase (diglucosyl)
   Monoglucosyl-1,2 diisotetradecanoylglycerol + UDPglucose <=> Diglucosyl-1,2 diisotetradecanoylglycerol + H+ + UDP  (cytoplasm)
   Genes: ERR2221278.contigs.RAST.CDS.2016

26. isohexadecanoyl-UDP-glucosyltransferase (monoglucosyl)
   1,2-Diisohexadecanoyl-sn-glycerol + UDPglucose <=> H+ + Monoglucosyl-1,2 diisohexadecanoylglycerol + UDP  (cytoplasm)
   Genes: ERR2221278.contigs.RAST.CDS.2016

27. isohexadecanoyl-UDP-glucosyltransferase (diglucosyl)
   Monoglucosyl-1,2 diisohexadecanoylglycerol + UDPglucose <=> Diglucosyl-1,2 diisohexadecanoylglycerol + H+ + UDP  (cytoplasm)
   Genes: ERR2221278.contigs.RAST.CDS.2016

28. Myristoyl-UDP-glucosyltransferase monoglucosyl
   1,2-Diacyl-sn-glycerol (ditetradecanoyl, n-C14:0) + UDPglucose <=> H+ + Monoglucosyl-1,2 dimyristoylglycerol + UDP  (cytoplasm)
   Genes: ERR2221278.contigs.RAST.CDS.2016

29. Myristoyl-UDP-glucosyltransferase diglucosyl
   Monoglucosyl-1,2 dimyristoylglycerol + UDPglucose <=> Diglucosyl-1,2 dimyristoylglycerol + H+ + UDP  (cytoplasm)
   Genes: ERR2221278.contigs.RAST.CDS.2016

30. phosphoglucosamine mutase, EC 5.4.2.10
   D-Glucosamine 1-phosphate <=> D-Glucosamine 6-phosphate  (cytoplasm)
   Genes: ERR2221278.contigs.RAST.CDS.1416 or ERR2221278.contigs.RAST.CDS.1912 or ERR2221278.contigs.RAST.CDS.3487

31. Palmitoyl-UDP-glucosyltransferase monoglucosyl
   1,2-Diacyl-sn-glycerol (dihexadecanoyl, n-C16:0) + UDPglucose <=> H+ + Monoglucosyl-1,2 dipalmitoylglycerol + UDP  (cytoplasm)
   Genes: ERR2221278.contigs.RAST.CDS.2016

32. Palmitoyl-UDP-glucosyltransferase diglucosyl
   Monoglucosyl-1,2 dipalmitoylglycerol + UDPglucose <=> Diglucosyl-1,2 dipalmitoylglycerol + H+ + UDP  (cytoplasm)
   Genes: ERR2221278.contigs.RAST.CDS.2016

33. Stearoyl-glycerol-3-phosphate O-acyltransferase
   Glycerol 3-phosphate + Stearoyl-CoA (n-C18:0CoA) => 1-octadecanoyl-sn-glycerol 3-phosphate + CoA  (cytoplasm)
   Genes: ERR2221278.contigs.RAST.CDS.3812 and (ERR2221278.contigs.RAST.CDS.2017 or ERR2221278.contigs.RAST.CDS.1838)

34. Stearoyl-UDP-glucosyltransferase monoglucosyl
   1,2-Diacyl-sn-glycerol (dioctadecanoyl, n-C18:0) + UDPglucose => H+ + Monoglucosyl-1,2 distearoylglycerol + UDP  (cytoplasm)
   Genes: ERR2221278.contigs.RAST.CDS.2016

35. Stearoyl-UDP-glucosyltransferase diglucosyl
   Monoglucosyl-1,2 distearoylglycerol + UDPglucose => Diglucosyl-1,2 distearoylglycerol + H+ + UDP  (cytoplasm)
   Genes: ERR2221278.contigs.RAST.CDS.2016

36. Tetradecanoyl-CoA(myristoyl)-glycerol-3-phosphate O-acyltransferase
   Glycerol 3-phosphate + Tetradecanoyl-CoA (n-C14:0CoA) <=> 1-tetradecanoyl-sn-glycerol 3-phosphate + CoA  (cytoplasm)
   Genes: (ERR2221278.contigs.RAST.CDS.2017 or ERR2221278.contigs.RAST.CDS.1838) and ERR2221278.contigs.RAST.CDS.3812

37. DTDP-4-Dehydrorhamnose 3, 5-Epimerase, EC 5.1.3.13
   dTDP-4-dehydro-6-deoxy-alpha-D-glucose(2-) => dTDP-4-dehydro-6-deoxy-L-mannose(2-)  (cytoplasm)
   Genes: ERR2221278.contigs.RAST.CDS.1971

38. UDP-N-acetylenolpyruvoylglucosamine reductase, EC 1.1.1.158
   H+ + NADPH + UDP-N-acetyl-3-O-(1-carboxyvinyl)-D-glucosamine => NADP+ + UDP-N-acetylmuramate  (cytoplasm)
   Genes: ERR2221278.contigs.RAST.CDS.4247

39. UDP-N-acetylmuramoyl-L-alanine synthetase, EC 6.3.2.8
   L-alanine + ATP + UDP-N-acetylmuramate => ADP + H+ + phosphate + UDP-N-acetylmuramoyl-L-alanine  (cytoplasm)
   Genes: ERR2221278.contigs.RAST.CDS.2411

40. UDP-N-acetylmuramoyl-L-alanyl-D-glutamate synthetase, EC 6.3.2.9
   ATP + D-Glutamate + UDP-N-acetylmuramoyl-L-alanine => ADP + H+ + phosphate + UDP-N-acetylmuramoyl-L-alanyl-D-glutamate  (cytoplasm)
   Genes: ERR2221278.contigs.RAST.CDS.1343

41. UDP-N-acetylmuramoyl-L-alanyl-D-glutamyl-meso-2,6-diaminopimelate synthetase, EC 6.3.2.13
   meso-2,6-Diaminoheptanedioate + ATP + UDP-N-acetylmuramoyl-L-alanyl-D-glutamate => ADP + H+ + phosphate + UDP-N-acetylmuramoyl-L-alanyl-D-gamma-glutamyl-meso-2,6-diaminopimelate  (cytoplasm)
   Genes: ERR2221278.contigs.RAST.CDS.1365 or ERR2221278.contigs.RAST.CDS.2186

42. UDP-N-acetylmuramoyl-L-alanyl-D-glutamyl-meso-2,6-diaminopimeloyl-D-alanyl-D-alanine synthetase, EC 6.3.2.15
   D-Alanyl-D-alanine + ATP + UDP-N-acetylmuramoyl-L-alanyl-D-gamma-glutamyl-meso-2,6-diaminopimelate => ADP + H+ + phosphate + UDP-N-acetylmuramoyl-L-alanyl-D-glutamyl-meso-2,6-diaminopimeloyl-D-alanyl-D-alanine  (cytoplasm)

43. Undecaprenyl diphosphate synthase, EC 2.5.1.31
   Farnesyl diphosphate + 8 Isopentenyl diphosphate => 8 Diphosphate + Undecaprenyl diphosphate  (cytoplasm)
   Genes: ERR2221278.contigs.RAST.CDS.4125

Subsystem: Cell wall biosynthesis